Organism: Oryza brachyantha
Source: MapMan bin assignment (PLAZA 5.0)

Genes assigned to this bin (1):
- LOC102700958 (ribonuclease H2 subunit C)

MapMan bin: Cell cycle organisation > DNA replication > maturation > ribonuclease H2 complex > subunit C
Identifier: 13.2.4.1.3
Parent bin: Cell cycle organisation > DNA replication > maturation > ribonuclease H2 complex
